Taurine biosynthesis in Larimichthys crocea

Class: Organosulfur biosynthesis. Proteins placed by automatic annotation (unreviewed entries).

Sub-pathway: hypotaurine from L-cysteine
Step 1 of 2: cysteine dioxygenase (EC 1.13.11.20). Genes: D5F01_LYC09192 (A0A6G0IKP1)
  L-cysteine + O2 = 3-sulfino-L-alanine + H(+) [RHEA:20441]
